Organism: Pseudomonas brassicae. Proteins placed by automatic annotation (unreviewed entries).

Sub-pathway: AMP from ADP
Step 1 of 1: adenylate kinase (EC 2.7.4.3). Genes: adk (G3436_18915, A0A6B3NZI9)
  AMP + ATP = 2 ADP [RHEA:12973]

Sub-pathway: AMP from adenine
Step 1 of 1: adenine phosphoribosyltransferase (EC 2.4.2.7). Genes: apt (G3436_21190, A0A6B3P2F6)
  AMP + diphosphate = 5-phospho-alpha-D-ribose 1-diphosphate + adenine [RHEA:16609]

Pathway: AMP biosynthesis via salvage pathway (purine metabolism) in Pseudomonas brassicae.
